L-proline degradation into L-glutamate in Nonomuraea aridisoli

Class: Amino-acid degradation. Proteins placed by automatic annotation (unreviewed entries).

Sub-pathway: L-glutamate from L-proline
Step 1 of 2: proline dehydrogenase (EC 1.5.5.2). Genes: C1J01_26175 (A0A2W2DX66), C1J01_02350 (A0A2W2EFK9)
  L-proline + a quinone = (S)-1-pyrroline-5-carboxylate + a quinol + H(+) [RHEA:23784]
Step 2 of 2: L-glutamate gamma-semialdehyde dehydrogenase (EC 1.2.1.88). Genes: pruA (C1J01_26170, A0A2W2EMB1)
  L-glutamate 5-semialdehyde + NAD(+) + H2O = L-glutamate + NADH + 2 H(+) [RHEA:30235]
